# Lysosome - Nicotiana sylvestris (wood tobacco)
KEGG pathway nsy04142
Organism: Nicotiana sylvestris (wood tobacco) (Eukaryotes > Plants > Eudicots > Nightshade family)
Projected from a reference pathway through KEGG orthologs, so not all of it need apply to this organism.
Class: Cellular Processes > Transport and catabolism

[Genes]
* 104211205: clathrin heavy chain 1 [K04646]
* 104232338: clathrin heavy chain 1-like isoform X1 [K04646]
* 104234988: clathrin heavy chain 2 [K04646]
* 104220490: AP-2 complex subunit alpha-1-like [K11824]
* 104245312: AP-2 complex subunit alpha-1-like isoform X2 [K11824]
* 104231043: AP-2 complex subunit mu isoform X1 [K11826]
* 104238414: AP-2 complex subunit mu-like [K11826]
* 104229800: AP-2 complex subunit sigma [K11827]
* 104242474: AP-2 complex subunit sigma-like [K11827]
* 104214964: AP-3 complex subunit delta [K12396]
* 104244813: AP3-complex subunit beta-A [K12397]
* 104226938: AP-3 complex subunit mu [K12398]
* 104223227: AP-3 complex subunit sigma-like [K12399]
* 104225296: AP-3 complex subunit sigma-like [K12399]
* 104223419: biogenesis of lysosome-related organelles complex 1 subunit 1 [K20185]
* 104244855: biogenesis of lysosome-related organelles complex 1 subunit 2 [K16750]
* 104224239: AP-1 complex subunit gamma-2-like isoform X1 [K12391]
* 104226328: AP-1 complex subunit gamma-2-like [K12391]
* 104215712: beta-adaptin-like protein B [K12392]
* 104215258: AP-1 complex subunit mu-2 [K12393]
* 104222715: AP-1 complex subunit mu-2-like isoform X1 [K12393]
* 104224699: AP-1 complex subunit mu-2-like [K12393]
* 104246852: AP-1 complex subunit sigma-1 [K12394]
* 104229978: AP-4 complex subunit epsilon [K12400]
* 104228720: AP-4 complex subunit mu [K12402]
* 104215742: AP-4 complex subunit sigma [K12403]
* 104233553: uncharacterized protein [K19022]
* 104224694: AP-5 complex subunit mu [K19023]
* 104239836: uncharacterized protein [K19025]
* 104239178: uncharacterized protein [K19026]
* 104227948: uncharacterized protein isoform X1 [K19027]
* 104216546: vacuolar protein sorting-associated protein 29-like [K18467]
* 104249012: vacuolar protein sorting-associated protein 29 [K18467]
* 104216325: vacuolar protein sorting-associated protein 35B-like [K18468]
* 104240747: vacuolar protein sorting-associated protein 35A-like isoform X1 [K18468]
* 104243973: vacuolar protein sorting-associated protein 35A-like [K18468]
* 104234232: vacuolar protein sorting-associated protein 26A [K18466]
* 104213240: ras-related protein RABG3f [K07897; EC 3.6.5.2]
* 104215508: ras-related protein Rab7-like [K07897; EC 3.6.5.2]
* 104215903: ras-related protein Rab7 isoform X1 [K07897; EC 3.6.5.2]
* 104246417: ras-related protein Rab7-like [K07897; EC 3.6.5.2]
* 104248818: ras-related protein Rab7-like [K07897; EC 3.6.5.2]
* 104249964: ras-related protein Rab7 [K07897; EC 3.6.5.2]
* 104219046: V-type proton ATPase catalytic subunit A-like [K02145; EC 7.1.2.2]
* 104230295: V-type proton ATPase catalytic subunit A [K02145; EC 7.1.2.2]
* 104213056: V-type proton ATPase subunit B2 isoform X1 [K02147]
* 104232107: V-type proton ATPase subunit B2-like [K02147]
* 104243934: V-type proton ATPase subunit B 2 [K02147]
* 104234953: V-type proton ATPase subunit C [K02148]
* 104235004: V-type proton ATPase subunit D-like [K02149]
* 104245382: V-type proton ATPase subunit D-like [K02149]
* 104223122: V-type proton ATPase subunit E-like [K02150]
* 104228646: V-type proton ATPase subunit E [K02150]
* 104231946: V-type proton ATPase subunit E-like [K02150]
* 104236705: V-type proton ATPase subunit E-like [K02150]
* 104226499: V-type proton ATPase subunit F-like isoform X1 [K02151]
* 104234331: V-type proton ATPase subunit F [K02151]
* 104242775: V-type proton ATPase subunit F isoform X2 [K02151]
* 104221459: V-type proton ATPase subunit G 2 [K02152]
* 104223321: V-type proton ATPase subunit G 1 [K02152]
* 104231546: V-type proton ATPase subunit G-like [K02152]
* 104227474: V-type proton ATPase subunit H-like [K02144]
* 104239628: V-type proton ATPase subunit H [K02144]
* 104211733: V-type proton ATPase subunit a1-like [K02154]
* 104220432: V-type proton ATPase subunit a2-like [K02154]
* 104234171: V-type proton ATPase subunit a2 [K02154]
* 104242079: V-type proton ATPase subunit a1-like [K02154]
* 104226536: V-type proton ATPase subunit c''1-like [K03661]
* 104245157: V-type proton ATPase subunit c''1 [K03661]
* 104210305: V-type proton ATPase 16 kDa proteolipid subunit [K02155]
* 104211542: V-type proton ATPase 16 kDa proteolipid subunit [K02155]
* 104221188: V-type proton ATPase subunit c2 [K02155]
* 104239062: V-type proton ATPase subunit c2 [K02155]
* 104249375: V-type proton ATPase 16 kDa proteolipid subunit [K02155]
* 104250106: V-type proton ATPase 16 kDa proteolipid subunit [K02155]
* 104216714: V-type proton ATPase subunit d2 [K02146]
* 104237547: V-type proton ATPase subunit d2-like isoform X1 [K02146]
* 104237817: V-type proton ATPase subunit e1 [K02153]
* 104238892: V-type proton ATPase subunit e1-like [K02153]
* 104244559: V-type proton ATPase subunit e1-like [K02153]
* 104213830: uncharacterized protein [K24155]
* 104215988: uncharacterized protein isoform X1 [K24738]
* 104210280: putative vesicle-associated membrane protein 726 [K08515]
* 104211969: vesicle-associated membrane protein 722-like [K08515]
* 104219032: putative vesicle-associated membrane protein 726 [K08515]
* 104220162: vesicle-associated membrane protein 727 [K08515]
* 104226719: vesicle-associated membrane protein 722 [K08515]
* 104232533: vesicle-associated membrane protein 724 [K08515]
* 104235693: vesicle-associated membrane protein 721 [K08515]
* 104237012: vesicle-associated membrane protein 714 isoform X1 [K08515]
* 104247009: vesicle-associated membrane protein 711-like [K08515]
* 104247672: vesicle-associated membrane protein 711 [K08515]
* 104248094: vesicle-associated membrane protein 721-like isoform X2 [K08515]
* 104214043: ADP-ribosylation factor-like protein 8c [K07955]
* 104228806: ADP-ribosylation factor-like protein 8a [K07955]
* 104234484: ADP-ribosylation factor-like protein 8a [K07955]
* 104240227: ADP-ribosylation factor-like protein 8a [K07955]
* 104246913: ADP-ribosylation factor-like protein 8b [K07955]
* 104247411: ADP-ribosylation factor-like protein 8c isoform X1 [K07955]
* 104223137: vacuolar protein-sorting-associated protein 11 homolog [K20179]
* 104237844: protein VACUOLELESS1 [K20180]
* 104238972: vacuolar sorting protein 18 [K20181]
* 104233793: vacuolar protein-sorting-associated protein 33 homolog [K20182]
* 104226775: vacuolar sorting protein 39 [K20183]
* 104235129: vacuolar protein sorting-associated protein 41 homolog [K20184]
* 104236485: vacuolar protein sorting-associated protein 41 homolog [K20184]
* 104212187: kxDL motif-containing protein LO9-177 [K20818]
* 104232175: beta-amylase 7-like isoform X1 [K20818]
* 104242814: serine/threonine-protein kinase TOR isoform X3 [K07203; EC 2.7.11.1]
* 104246306: regulatory-associated protein of TOR 1 isoform X2 [K07204]
* 104248319: regulatory-associated protein of TOR 1-like isoform X1 [K07204]
* 104218311: target of rapamycin complex subunit LST8-1 [K08266]
* 104247480: uncharacterized protein [K11137]
* 104244719: uncharacterized protein [K20403]
* 104211902: uncharacterized protein [K27947]
* 104211048: phosphatidylinositol-3-phosphatase SAC1 [K22913; EC 3.1.3.-]
* 104212758: phosphoinositide phosphatase SAC2-like isoform X1 [K22913; EC 3.1.3.-]
* 104225557: phosphoinositide phosphatase SAC3-like [K22913; EC 3.1.3.-]
* 104244373: phosphoinositide phosphatase SAC2-like [K22913; EC 3.1.3.-]
* 104210552: putative 1-phosphatidylinositol-3-phosphate 5-kinase FAB1D [K00921; EC 2.7.1.150]
* 104215821: putative 1-phosphatidylinositol-3-phosphate 5-kinase FAB1D isoform X1 [K00921; EC 2.7.1.150]
* 104217585: 1-phosphatidylinositol-3-phosphate 5-kinase FAB1B-like isoform X1 [K00921; EC 2.7.1.150]
* 104217993: 1-phosphatidylinositol-3-phosphate 5-kinase FAB1B isoform X1 [K00921; EC 2.7.1.150]
* 104225960: 1-phosphatidylinositol-3-phosphate 5-kinase FAB1B-like [K00921; EC 2.7.1.150]
* 104233812: putative 1-phosphatidylinositol-3-phosphate 5-kinase FAB1C [K00921; EC 2.7.1.150]
* 104237244: putative 1-phosphatidylinositol-3-phosphate 5-kinase FAB1C [K00921; EC 2.7.1.150]
* 104212662: metal transporter Nramp2-like isoform X1 [K21398]
* 104212664: metal transporter Nramp3.2-like [K21398]
* 104224141: metal transporter Nramp1 [K21398]
* 104232397: metal transporter Nramp6.1-like [K21398]
* 104243303: metal transporter Nramp3.1-like [K21398]
* 104213640: chloride channel protein CLC-b [K05016]
* 104217176: chloride channel protein CLC-d isoform X1 [K05016]
* 104219537: chloride channel protein CLC-c-like [K05016]
* 104227422: putative chloride channel-like protein CLC-g isoform X1 [K05016]
* 104239129: chloride channel protein CLC-c-like [K05016]
* 104237807: uncharacterized protein [K12385]
* 104225778: uncharacterized protein [K19525]
* 104249147: uncharacterized protein [K19525]
* 104213356: oxysterol-binding protein-related protein 1C-like isoform X1 [K20456]
* 104219122: oxysterol-binding protein-related protein 2A isoform X1 [K20456]
* 104228537: oxysterol-binding protein-related protein 3C isoform X1 [K20456]
* 104230412: oxysterol-binding protein-related protein 1B-like isoform X1 [K20456]
* 104231107: oxysterol-binding protein-related protein 3A [K20456]
* 104249308: oxysterol-binding protein-related protein 1B-like [K20456]
* 104227916: equilibrative nucleotide transporter 3-like isoform X1 [K15014]
* 104230447: equilibrative nucleotide transporter 1 [K15014]
* 104232169: equilibrative nucleotide transporter 1-like [K15014]
* 104235321: equilibrative nucleotide transporter 3-like [K15014]
* 104236276: equilibrative nucleotide transporter 8 [K15014]
* 104238031: equilibrative nucleotide transporter 3-like isoform X1 [K15014]
* 104214691: amino acid transporter AVT3C-like [K14209]
* 104214920: amino acid transporter AVT3C-like [K14209]
* 104229320: amino acid transporter AVT3B-like [K14209]
* 104229529: amino acid transporter AVT3B-like [K14209]
* 104247086: amino acid transporter AVT3B [K14209]
* 104224359: protein NRT1/ PTR FAMILY 8.1-like [K14638]
* 104228508: protein NRT1/ PTR FAMILY 8.1-like [K14638]
* 104229512: protein NRT1/ PTR FAMILY 8.1-like [K14638]
* 104239272: protein NRT1/ PTR FAMILY 7.2-like [K14638]
* 104239804: protein NRT1/ PTR FAMILY 7.3-like isoform X1 [K14638]
* 104242310: protein NRT1/ PTR FAMILY 8.1-like [K14638]
* 104248926: protein NRT1/ PTR FAMILY 8.3 [K14638]
* 104249747: protein NRT1/ PTR FAMILY 8.2-like [K14638]
* 104218117: cystinosin homolog [K12386]
* 104248907: cystinosin homolog [K12386]
* 104235278: cathepsin B-like protease 2 [K01363; EC 3.4.22.1]
* 104235279: cathepsin B-like protease 3 [K01363; EC 3.4.22.1]
* 104226053: cysteine proteinase 15A-like [K01373; EC 3.4.22.41]
* 104234172: cysteine protease RD19A-like [K01373; EC 3.4.22.41]
* 104236913: probable cysteine protease RD19D [K01373; EC 3.4.22.41]
* 104224819: cysteine proteinase 3 [K01366; EC 3.4.22.16]
* 104246478: cysteine proteinase 3-like [K01366; EC 3.4.22.16]
* 104214567: vacuolar-processing enzyme-like [K01369; EC 3.4.22.34]
* 104214569: vacuolar-processing enzyme-like [K01369; EC 3.4.22.34]
* 104215967: vacuolar-processing enzyme-like [K01369; EC 3.4.22.34]
* 104221915: vacuolar-processing enzyme beta-isozyme isoform X1 [K01369; EC 3.4.22.34]
* 104229346: vacuolar-processing enzyme-like [K01369; EC 3.4.22.34]
* 104231690: vacuolar-processing enzyme-like [K01369; EC 3.4.22.34]
* 104231916: vacuolar-processing enzyme-like [K01369; EC 3.4.22.34]
* 104240985: vacuolar-processing enzyme-like [K01369; EC 3.4.22.34]
* 104237330: beta-galactosidase 17 isoform X1 [K12309; EC 3.2.1.23]
* 104211217: alpha-N-acetylglucosaminidase [K01205; EC 3.2.1.50]
* 104245811: alpha-N-acetylglucosaminidase-like [K01205; EC 3.2.1.50]
* 104211775: alpha-L-fucosidase 1-like [K01206; EC 3.2.1.51]
* 104232077: alpha-L-fucosidase 1 [K01206; EC 3.2.1.51]
* 104223305: beta-hexosaminidase 2 [K12373; EC 3.2.1.52]
* 104231076: beta-hexosaminidase 3 [K12373; EC 3.2.1.52]
* 104237406: beta-hexosaminidase 1 [K12373; EC 3.2.1.52]
* 104213643: triacylglycerol lipase 2-like [K01052; EC 3.1.1.13]
* 104232731: triacylglycerol lipase 2-like [K01052; EC 3.1.1.13]
* 104237611: triacylglycerol lipase 2-like [K01052; EC 3.1.1.13]
* 104238805: triacylglycerol lipase 1 [K01052; EC 3.1.1.13]
* 104249098: triacylglycerol lipase 2-like [K01052; EC 3.1.1.13]
* 104223043: purple acid phosphatase 3 [K14379; EC 3.1.3.2]
* 104223044: purple acid phosphatase 8-like [K14379; EC 3.1.3.2]
* 104228709: purple acid phosphatase 17-like [K14379; EC 3.1.3.2]
* 104236142: purple acid phosphatase 17-like [K14379; EC 3.1.3.2]
* 104240436: probable isoaspartyl peptidase/L-asparaginase 3 isoform X2 [K01444; EC 3.5.1.26]
* 104216406: uncharacterized protein [K12382]
* 104224609: uncharacterized protein [K12382]
* 104219009: uncharacterized protein [K01074; EC 3.1.2.22]
* 104238022: uncharacterized protein [K01074; EC 3.1.2.22]
* 104243577: uncharacterized protein isoform X1 [K01074; EC 3.1.2.22]
* 138874433: uncharacterized protein [K01074; EC 3.1.2.22]
* 104242953: GSH-induced LITAF domain protein [K29044]
